Tranylcypromine Amine Oxidase Serotonin Antidepressant Action Pathway (SMP0126744, PW128348)

Organism: Homo sapiens
Category: Metabolite Pathway / Drug Action

Description:
Tranylcypromine is a non-hydrazine monoamine oxidase inhibitor belonging to the class of antidepressants called MAOIs. This drug is indicated in the treatment of major depression, dysthymic disorder, and atypical depression. It also is useful in panic and phobic disorders. The monoamine oxidase is an enzyme that catalyzes the oxidative deamination of many amines like serotonin, norepinephrine, epinephrine, and dopamine. There are 2 isoforms of this protein: A and B. The first one is found in cells located in the periphery and breakdown serotonin, norepinephrine, epinephrine, dopamine, and tyramine. The second one, the B isoform, breakdowns phenylethylamine, norepinephrine, epinephrine, dopamine, and tyramine. This isoform is found in the extracellular tissues and mostly in the brain. The mechanism of action of the MAOIs is still not determined, it is thought that they act by increasing free serotonin and norepinephrine concentrations and/or by altering the concentrations of other amines in the CNS. MAO A inhibition is thought to be more relevant to antidepressant activity than the inhibition caused by MAO B. Selective MAO B inhibitors have no antidepressant effects. An overdose of this drug will result in insomnia, restlessness, and anxiety. Hypotension, dizziness, weakness, and drowsiness may occur, progressing in severe cases to extreme dizziness and shock. This drug is administered as an oral tablet.

Proteins:
5-hydroxytryptamine receptor 2A (HTR2A, P28223); 5-hydroxytryptamine receptor 2C (HTR2C, P28335); Amine oxidase [flavin-containing] A (MAOA, P21397); Voltage-dependent P/Q-type calcium channel subunit alpha-1A (CACNA1A, O00555); Voltage-dependent L-type calcium channel subunit beta-1 (CACNB1, Q02641); Voltage-dependent calcium channel subunit alpha-2/delta-2 (CACNA2D2, Q9NY47); Synaptic vesicular amine transporter (SLC18A2, Q05940); Tryptophan 5-hydroxylase 1 (TPH1, P17752); Aromatic-L-amino-acid decarboxylase (DDC, P20711)

Compounds and other labels in the diagram:
4a-Hydroxytetrahydrobiopterin; 5-Hydroxy-L-tryptophan; 5-Hydroxyindoleacetic acid; Activation; Ammonia; Calcium; Carbon dioxide; FAD; Hydrogen peroxide; Inhibition; L-Tryptophan; Oxygen; Pyridoxal 5'-phosphate; Serotonin; Tetrahydrobiopterin; Tranylcypromine; Water

Reactions among these elements:
1. L-Tryptophan + Tetrahydrobiopterin + Oxygen => 5-Hydroxy-L-tryptophan + 4a-Hydroxytetrahydrobiopterin; catalyst: Tryptophan 5-hydroxylase 1 (TPH1)
2. 5-Hydroxy-L-tryptophan => Serotonin + Carbon dioxide; catalyst: Aromatic-L-amino-acid decarboxylase (DDC)

References:
PMID 29126136, PMID 14574774, PMID 16927039, PMID 9829163, PMID 15276688, PMID 10027835, PMID 2377472, PMID 7986090, PMID 15489334, PMID 2590185, PMID 1612608, PMID 1540578, PMID 11176968, PMID 10049321, PMID 8898206